Organism: Coffea canephora
Source: MapMan bin assignment (PLAZA 5.0)

Genes assigned to this bin (1):
- Cc03_g00790

MapMan bin: External stimuli response > temperature > sensing and signalling > temperature sensor protein (PHY-B)
Identifier: 26.4.1.2
Parent bin: External stimuli response > temperature > sensing and signalling
